7-cyano-7-deazaguanine biosynthesis in Simplicispira metamorpha

Class: Purine metabolism. Proteins placed by automatic annotation (unreviewed entries).

Member: 6-carboxytetrahydropterin synthase (EC 4.1.2.50). Genes: EV674_10388 (A0A4R2NFA7)
  7,8-dihydroneopterin 3'-triphosphate + H2O = 6-carboxy-5,6,7,8-tetrahydropterin + triphosphate + acetaldehyde + 2 H(+) [RHEA:27966]
Member: 7-carboxy-7-deazaguanine synthase (EC 4.3.99.3). Genes: queE (EV674_10389, A0A4R2NEW1)
  6-carboxy-5,6,7,8-tetrahydropterin + H(+) = 7-carboxy-7-carbaguanine + NH4(+) [RHEA:27974]
Member: 7-cyano-7-deazaguanine synthase (EC 6.3.4.20). Genes: queC (EV674_10521, A0A4R2NE12)
  7-carboxy-7-carbaguanine + NH4(+) + 2 ATP = 7-cyano-7-carbaguanine + 2 AMP + 2 diphosphate + 2 H(+) [RHEA:27982]
